Pathway: Spliceosome - Aspergillus oryzae
KEGG pathway aor03040
Organism: Aspergillus oryzae (Eukaryotes > Fungi > Ascomycetes > Eurotiomycetes)
The steps and any description are KEGG's general ones. This genome's genes are matched to them by orthology.
Class: Genetic Information Processing > Transcription

After transcription, eukaryotic mRNA precursors contain protein-coding exons and noncoding introns. In the following splicing, introns are excised and exons are joined by a macromolecular complex, the spliceosome. The standard spliceosome is made up of five small nuclear ribonucleoproteins (snRNPs), U1, U2, U4, U5, and U6 snRNPs, and several spliceosome-associated proteins (SAPs). Spliceosomes are not a simple stable complex, but a dynamic family of particles that assemble on the mRNA precursor and help fold it into a conformation that allows transesterification to proceed. Various spliceosome forms (e.g. A-, B- and C-complexes) have been identified.

Genes
  unnamed protein product (AO090003000632): splicing factor (branch point binding protein) [K13095]
  unnamed protein product (AO090003000633): splicing factor 1/branch point binding protein (RRM superfamily) [K13095]
  unnamed protein product (AO090120000034): U2 snRNP splicing factor, small subunit, and related proteins [K12836]
  unnamed protein product (AO090005000259): splicing factor U2AF, large subunit (RRM superfamily) [K12837]
  unnamed protein product (AO090038000430): RNA helicase [K12811; EC 5.6.2.7]
  unnamed protein product (AO090120000149): ATP-dependent RNA helicase [K12812; EC 5.6.2.7]
  unnamed protein product (AO090023000644): U5 snRNP-like RNA helicase subunit [K12858; EC 5.6.2.7]
  unnamed protein product (AO090005000696): RNA helicase BRR2, DEAD-box superfamily [K12854; EC 5.6.2.6]
  unnamed protein product (AO090103000011): U5 snRNP-specific protein [K12852]
  unnamed protein product (AO090011000924): mRNA splicing factor ATP-dependent RNA helicase [K12813; EC 5.6.2.6]
  unnamed protein product (AO090023000820): predicted protein [K28512]
  unnamed protein product (AO090011000605): predicted protein [K28450]
  unnamed protein product (AO090102000373): uncharacterized conserved protein [K28527]
  unnamed protein product (AO090003000966): mRNA splicing factor ATP-dependent RNA helicase [K12815; EC 5.6.2.6]
  unnamed protein product (AO090005001571): mRNA splicing factor [K12816]
  unnamed protein product (AO090005000976): U5 snRNP-associated RNA splicing factor [K12817]
  unnamed protein product (AO090020000320): RNA splicing factor - Slu7p [K12819]
  unnamed protein product (AO090010000458): DEAH-box RNA helicase [K12818; EC 5.6.2.6]
  unnamed protein product (AO090026000664): mRNA splicing factor ATP-dependent RNA helicase [K12820; EC 5.6.2.6]
  unnamed protein product (AO090023000797): U1 snRNP component [K11086]
  unnamed protein product (AO090003000315): small nuclear ribonucleoprotein SMD1 and related snRNPs [K11087]
  unnamed protein product (AO090120000397): small nuclear ribonucleoprotein (snRNP) Sm core protein [K11096]
  unnamed protein product (AO090003001197): small nuclear ribonucleoprotein Sm D3 [K11088]
  unnamed protein product (AO090005000646): predicted protein [K11099]
  unnamed protein product (AO090120000497): U1 small nuclear ribonucleoprotein (RRM superfamily) [K11093]
  unnamed protein product (AO090038000398): spliceosomal protein FBP11/Splicing factor PRP40 [K12821]
  unnamed protein product (AO090011000563): ATP-dependent RNA helicase [K12823; EC 5.6.2.7]
  unnamed protein product (AO090026000751): U2-associated snRNP A' protein [K11092]
  unnamed protein product (AO090020000106): splicing factor 3a, subunit 1 [K12825]
  unnamed protein product (AO090003001026): splicing factor 3a, subunit 2 [K12826]
  unnamed protein product (AO090102000354): splicing factor 3a, subunit 3 [K12827]
  unnamed protein product (AO090026000203): splicing factor 3b, subunit 1 [K12828]
  unnamed protein product (AO090102000651): splicing factor 3b, subunit 2 [K12829]
  unnamed protein product (AO090003000466): splicing factor 3b, subunit 3 [K12830]
  unnamed protein product (AO090701000016): predicted protein [K12831]
  unnamed protein product (AO090701000017): splicing factor 3b, subunit 4 [K12831]
  unnamed protein product (AO090001000713): predicted RNA-binding protein (RRM superfamily) [K12833]
  unnamed protein product (AO090102000127): uncharacterized conserved protein, contains CXXC motifs [K12834]
  unnamed protein product (AO090001000628): predicted protein [K12839]
  unnamed protein product (AO090023000898): predicted protein [K12840]
  unnamed protein product (AO090003000592): predicted protein [K12842]
  unnamed protein product (AO090026000445): small nuclear ribonucleoprotein (snRNP) [K12623]
  unnamed protein product (AO090012000487): putative u4/u6 small nuclear ribonucleoprotein [K12843]
  unnamed protein product (AO090023000320): U4/U6 small nuclear ribonucleoprotein Prp4 (contains WD40 repeats) [K12662]
  unnamed protein product (AO090103000002): U-snRNP-associated cyclophilin type peptidyl-prolyl cis-trans isomerase [K09567; EC 5.2.1.8]
  unnamed protein product (AO090038000412): mRNA splicing factor PRP31 [K12844]
  AO090001000712: small nucleolar ribonucleoprotein SNU13 [K12845]
  unnamed protein product (AO090001000722): HAT repeat protein [K12855]
  unnamed protein product (AO090026000655): U5 snRNP spliceosome subunit [K12856]
  unnamed protein product (AO090038000606): U5 snRNP-specific protein-like factor and related proteins [K12857]
  unnamed protein product (AO090005000738): component of the U4/U6.U5 snRNP/mitosis protein DIM1 [K12859]
  unnamed protein product (AO090023000823): spindle pole body protein - Sad1p [K12847]
  unnamed protein product (AO090003001170): U4/U6.U5 snRNP associated protein [K11984]
  unnamed protein product (AO090020000484): predicted PRP38-like splicing factor [K12849]
  unnamed protein product (AO090120000500): mRNA splicing factor [K10599; EC 2.3.2.27]
  unnamed protein product (AO090001000665): mRNA splicing protein CDC5 (Myb superfamily) [K12860]
  unnamed protein product (AO090001000448): predicted protein [K12861]
  unnamed protein product (AO090038000349): pleiotropic regulator 1 [K12862]
  unnamed protein product (AO090038000567): uncharacterized conserved protein [K12864]
  unnamed protein product (AO090012000995): molecular chaperones HSP70/HSC70, HSP70 superfamily [K03283]
  unnamed protein product (AO090103000007): molecular chaperones HSP70/HSC70, HSP70 superfamily [K03283]
  unnamed protein product (AO090102000507): mRNA splicing factor/probable chromatin binding snw family nuclear protein [K06063]
  unnamed protein product (AO090120000312): mRNA splicing factor [K12867]
  unnamed protein product (AO090003001251): cyclin D-interacting protein GCIP [K12868]
  unnamed protein product (AO090038000411): cell cycle control protein (crooked neck) [K12869]
  unnamed protein product (AO090020000429): mRNA splicing factor [K12870]
  unnamed protein product (AO090120000099): cyclophilin type peptidyl-prolyl cis-trans isomerase [K12733; EC 5.2.1.8]
  unnamed protein product (AO090005001587): predicted protein [K12871]
  unnamed protein product (AO090011000290): predicted RNA-binding protein (RRM superfamily) [K12872]
  unnamed protein product (AO090009000700): G10 protein/predicted nuclear transcription regulator [K12873]
  unnamed protein product (AO090206000058): DEAD box containing helicases [K12874]
  unnamed protein product (AO090011000095): uncharacterized conserved protein [K13106]
  unnamed protein product (AO090120000202): predicted RNA-binding protein (RRM superfamily) [K13107]
  unnamed protein product (AO090003000711): transcriptional regulator SNIP1, contains FHA domain [K13108]
  unnamed protein product (AO090102000353): predicted ATP-dependent RNA helicase FAL1, involved in rRNA maturation, DEAD-box superfamily [K13025; EC 5.6.2.7]
  unnamed protein product (AO090120000261): RNA-binding protein RBM8/Tsunagi (RRM superfamily) [K12876]
  unnamed protein product (AO090038000309): exon-exon junction complex, Magoh component [K12877]
  unnamed protein product (AO090206000059): nuclear matrix protein [K12878]
  unnamed protein product (AO090701000253): KEKE-like motif-containing transcription regulator (Rlr1)/suppressor of sin4 [K12879]
  unnamed protein product (AO090701000754): predicted protein [K12881]
  unnamed protein product (AO090005001583): conserved coiled/coiled coil protein [K13174]
  unnamed protein product (AO090701000023): nuclear cap-binding complex, subunit NCBP1/CBP80 [K12882]
